# Cell cycle organisation > organelle division > plastid division > FtsZ ring placement > assembly factor (MinD)

Organism: Schrenkiella parvula
Source: MapMan bin assignment (PLAZA 5.0)

Genes assigned to this bin (1):
- Sp2g23290

Identifier: 13.6.1.2.1
Parent bin: Cell cycle organisation > organelle division > plastid division > FtsZ ring placement
